# Ascorbate and aldarate metabolism - Lepidochelys kempii (Atlantic ridley)
KEGG pathway lkp00053
Organism: Lepidochelys kempii (Atlantic ridley) (Eukaryotes > Animals > Reptiles > Testudines)
The steps and any description are KEGG's general ones. This genome's genes are matched to them by orthology.
Only part of this genome's gene assignments is listed here.
Class: Metabolism > Carbohydrate metabolism

Ascorbate biosynthesis, animals, glucose-1P => ascorbate (module M00129, complete in this genome):
(1) D-Glucose 1-phosphate => UDP-glucose. UTP + D-Glucose 1-phosphate <=> Diphosphate + UDP-glucose (R00289, EC 2.7.7.9). Catalysed by UTP--glucose-1-phosphate uridylyltransferase: UGP2 (140909671).
(2) UDP-glucose => UDP-glucuronate. UDP-glucose + H2O + 2 NAD+ <=> UDP-glucuronate + 2 NADH + 2 H+ (R00286, EC 1.1.1.22). Catalysed by UDPglucose 6-dehydrogenase: UGDH (140910672).
(3) UDP-glucuronate <=> beta-D-Glucuronoside. Reaction R01383.
(4) beta-D-Glucuronoside => D-Glucuronate. H2O + beta-D-Glucuronoside <=> D-Glucuronate + Alcohol (R01478, EC 3.2.1.31). Catalysed by beta-glucuronidase: GUSB (140899749); klotho: KL (140910534).
(5) D-Glucuronate <=> L-Gulonate. L-Gulonate + NADP+ <=> D-Glucuronate + NADPH + H+ (R01481, EC 1.1.1.2). Catalysed by alcohol dehydrogenase (NADP+): AKR1A1 (140916352).
(6) L-Gulonate <=> L-Gulono-1,4-lactone. L-Gulono-1,4-lactone + H2O <=> L-Gulonate (R02933, EC 3.1.1.17). Catalysed by gluconolactonase: 140914782, RGN (140914799).
(7) L-Gulono-1,4-lactone => Ascorbate. L-Gulono-1,4-lactone + Oxygen <=> L-xylo-Hexulonolactone + Hydrogen peroxide (R03184, EC 1.1.3.8). Catalysed by L-gulonolactone oxidase: 140908446. Then: Ascorbate <=> L-xylo-Hexulonolactone (R00647). Non-enzymatic. Alternatively: L-Gulono-1,4-lactone + Oxygen <=> Ascorbate + Hydrogen peroxide (R10053, EC 1.1.3.8). Catalysed by L-gulonolactone oxidase: 140908446.

Further reactions:
myo-Inositol => D-Glucuronate. myo-Inositol + Oxygen <=> D-Glucuronate + H2O (R01184, EC 1.13.99.1). Catalysed by inositol oxygenase: MIOX (140905524).
D-Glucuronolactone <=> D-Glucarate. D-Glucuronolactone + NAD+ + 2 H2O <=> D-Glucarate + NADH + H+ (R02957, EC 1.2.1.3). Catalysed by aldehyde dehydrogenase (NAD+): ALDH2 (140898484), ALDH3A2 (140899688); aldehyde dehydrogenase family 9 member A1: ALDH9A1 (140915873); aldehyde dehydrogenase family 7 member A1: ALDH7A1 (140911557).
2,5-Dioxopentanoate <=> 2-Oxoglutarate. 2,5-Dioxopentanoate + NADP+ + H2O <=> 2-Oxoglutarate + NADPH + H+ (R00264, EC 1.2.1.3). Catalysed by aldehyde dehydrogenase (NAD+): ALDH2, ALDH3A2.

Modules complete in this genome:
Ascorbate biosynthesis, animals, glucose-1P => ascorbate (M00129)
